Organism: Utricularia gibba
Source: MapMan bin assignment (PLAZA 5.0)

Genes assigned to this bin (1):
- unitig_736.g22586

MapMan bin: Protein modification > lipidation > glycophosphatidylinositol (GPI) anchor addition > GPI pre-assembly > mannosyltransferase-I complex > alpha-1,4-mannosyltransferase component PIG-M
Identifier: 18.3.4.1.3.1
Parent bin: Protein modification > lipidation > glycophosphatidylinositol (GPI) anchor addition > GPI pre-assembly > mannosyltransferase-I complex
